Organism: Pythium oligandrum. Proteins placed by automatic annotation (unreviewed entries).

Sub-pathway: protein N(6)-(lipoyl)lysine from octanoyl-[acyl-carrier-protein]
Step 2 of 2: lipoyl synthase (EC 2.8.1.8). Genes: Poli38472_001734 (A0A8K1CWL2)
  [[Fe-S] cluster scaffold protein carrying a second [4Fe-4S](2+) cluster] + N(6)-octanoyl-L-lysyl-[protein] + 2 oxidized [2Fe-2S]-[ferredoxin] + 2 S-adenosyl-L-methionine + 4 H(+) = [[Fe-S] cluster scaffold protein] + N(6)-[(R)-dihydrolipoyl]-L-lysyl-[protein] + 4 Fe(3+) + 2 hydrogen sulfide + 2 5'-deoxyadenosine + 2 L-methionine + 2 reduced [2Fe-2S]-[ferredoxin] [RHEA:16585]

Not placed at a step:
Other members. Genes: Poli38472_013829 (A0A8K1FD10)

Pathway: protein lipoylation via endogenous pathway (protein modification) in Pythium oligandrum.
